DNA replication in Myotis brandtii

Class: Genetic information processing. Proteins placed by automatic annotation (unreviewed entries).

Member: ribonucleoside-diphosphate reductase (EC 1.17.4.1). Genes: D623_10028667 (S7MV87)
  a 2'-deoxyribonucleoside 5'-diphosphate + [thioredoxin]-disulfide + H2O = a ribonucleoside 5'-diphosphate + [thioredoxin]-dithiol [RHEA:23252]
